A KEGG organism pathway
Organism: Actinomyces massiliensis (Prokaryotes > Bacteria > Actinomycetota > Actinomyces)
Genes are placed on KEGG's reference pathway by orthology. The organism may not use every step.

Reaction sequence 1
(1) Phosphoenolpyruvate + D-Erythrose 4-phosphate => 2-Dehydro-3-deoxy-D-arabino-heptonate 7-phosphate. Phosphoenolpyruvate + D-Erythrose 4-phosphate + H2O <=> 2-Dehydro-3-deoxy-D-arabino-heptonate 7-phosphate + Orthophosphate (R01826, EC 2.5.1.54). Catalysed by 3-deoxy-7-phosphoheptulonate synthase: QU670_04550, QU670_07220.
(2) 2-Dehydro-3-deoxy-D-arabino-heptonate 7-phosphate => 3-Dehydroquinate. 2-Dehydro-3-deoxy-D-arabino-heptonate 7-phosphate <=> 3-Dehydroquinate + Orthophosphate (R03083, EC 4.2.3.4). Catalysed by shikimate kinase / 3-dehydroquinate synthase: aroB (QU670_08815).
(3) 3-Dehydroquinate <=> 3-Dehydroshikimate. 3-Dehydroquinate <=> 3-Dehydroshikimate + H2O (R03084, EC 4.2.1.10). Catalysed by 3-dehydroquinate dehydratase I: aroD (QU670_12305).
(4) 3-Dehydroshikimate <=> Shikimate. Shikimate + NADP+ <=> 3-Dehydroshikimate + NADPH + H+ (R02413, EC 1.1.1.25). Catalysed by shikimate dehydrogenase: QU670_13925.
(5) Shikimate => Shikimate 3-phosphate. ATP + Shikimate <=> ADP + Shikimate 3-phosphate (R02412, EC 2.7.1.71). Catalysed by shikimate kinase: QU670_08810; shikimate kinase / 3-dehydroquinate synthase: aroB.
(6) Shikimate 3-phosphate <=> 5-O-(1-Carboxyvinyl)-3-phosphoshikimate. Phosphoenolpyruvate + Shikimate 3-phosphate <=> Orthophosphate + 5-O-(1-Carboxyvinyl)-3-phosphoshikimate (R03460, EC 2.5.1.19). Catalysed by 3-phosphoshikimate 1-carboxyvinyltransferase: QU670_10655.
(7) 5-O-(1-Carboxyvinyl)-3-phosphoshikimate => Chorismate. 5-O-(1-Carboxyvinyl)-3-phosphoshikimate <=> Chorismate + Orthophosphate (R01714, EC 4.2.3.5). Catalysed by chorismate synthase: aroC (QU670_08820).

Reaction sequence 2
(1) Chorismate => Anthranilate. Chorismate + Ammonia <=> Anthranilate + Pyruvate + H2O (R00985, EC 4.1.3.27). Catalysed by anthranilate synthase component I: QU670_09460; anthranilate synthase component II: QU670_09465. Alternatively: Chorismate + L-Glutamine <=> Anthranilate + Pyruvate + L-Glutamate (R00986, EC 4.1.3.27). Catalysed by anthranilate synthase component I: QU670_09460; anthranilate synthase component II: QU670_09465.
(2) Anthranilate <=> N-(5-Phospho-D-ribosyl)anthranilate. N-(5-Phospho-D-ribosyl)anthranilate + Diphosphate <=> Anthranilate + 5-Phospho-alpha-D-ribose 1-diphosphate (R01073, EC 2.4.2.18). Catalysed by anthranilate phosphoribosyltransferase: trpD (QU670_09470).
(3) N-(5-Phospho-D-ribosyl)anthranilate <=> 1-(2-Carboxyphenylamino)-1-deoxy-D-ribulose 5-phosphate (R03509, EC 5.3.1.24). Catalysed by phosphoribosyl isomerase A: priA (QU670_05850).
(4) 1-(2-Carboxyphenylamino)-1-deoxy-D-ribulose 5-phosphate <=> Indoleglycerol phosphate. 1-(2-Carboxyphenylamino)-1-deoxy-D-ribulose 5-phosphate <=> Indoleglycerol phosphate + CO2 + H2O (R03508, EC 4.1.1.48). Catalysed by indole-3-glycerol phosphate synthase: QU670_07635.
(5) Indoleglycerol phosphate <=> L-Tryptophan. L-Serine + Indoleglycerol phosphate <=> L-Tryptophan + D-Glyceraldehyde 3-phosphate + H2O (R02722, EC 4.2.1.20). Catalysed by tryptophan synthase alpha chain: trpA (QU670_09480); tryptophan synthase beta chain: trpB (QU670_09450), trpB (QU670_09475).

Reaction sequence 3
(1) Chorismate <=> Prephenate (R01715, EC 5.4.99.5). Catalysed by chorismate mutase: QU670_04880.
(2) Prephenate => Phenylpyruvate. Prephenate <=> Phenylpyruvate + H2O + CO2 (R01373, EC 4.2.1.51). Catalysed by prephenate dehydratase: pheA (QU670_13995).
(3) Phenylpyruvate <=> L-Phenylalanine. L-Phenylalanine + 2-Oxoglutarate <=> Phenylpyruvate + L-Glutamate (R00694, EC 2.6.1.1, 2.6.1.9). Catalysed by aspartate aminotransferase: QU670_03295; histidinol-phosphate aminotransferase: hisC (QU670_00485), QU670_05830.

Reaction sequence 4
(1) Chorismate <=> Prephenate. Reaction R01715 (QU670_04880), as in step 1 of reaction sequence 3.
(2) Prephenate <=> 3-(4-Hydroxyphenyl)pyruvate. Prephenate + NAD+ <=> 3-(4-Hydroxyphenyl)pyruvate + CO2 + NADH + H+ (R01728, EC 1.3.1.12). Catalysed by prephenate dehydrogenase: QU670_08355.
(3) 3-(4-Hydroxyphenyl)pyruvate <=> L-Tyrosine. L-Tyrosine + 2-Oxoglutarate <=> 3-(4-Hydroxyphenyl)pyruvate + L-Glutamate (R00734, EC 2.6.1.1, 2.6.1.9). Catalysed by aspartate aminotransferase: QU670_03295; histidinol-phosphate aminotransferase: hisC, QU670_05830.

Further reactions
L-Arogenate => L-Phenylalanine. L-Arogenate <=> L-Phenylalanine + H2O + CO2 (R00691, EC 4.2.1.51). Catalysed by prephenate dehydratase: pheA.
Chorismate => (4R,5R)-4,5-Dihydroxycyclohexa-1(6),2-diene-1-carboxylate. Chorismate + H2O <=> (4R,5R)-4,5-Dihydroxycyclohexa-1(6),2-diene-1-carboxylate + Pyruvate (R10583, EC 3.3.2.13). Catalysed by chorismatase: QU670_04540.
Indoleglycerol phosphate <=> Indole. Indoleglycerol phosphate <=> Indole + D-Glyceraldehyde 3-phosphate (R02340, EC 4.2.1.20). Catalysed by tryptophan synthase alpha chain: trpA; tryptophan synthase beta chain: trpB.
Indole => L-Tryptophan. L-Serine + Indole <=> L-Tryptophan + H2O (R00674, EC 4.2.1.20). Catalysed by tryptophan synthase alpha chain: trpA; tryptophan synthase beta chain: trpB.

This pathway is Phenylalanine, tyrosine and tryptophan biosynthesis - Actinomyces massiliensis.
KEGG pathway amas00400
Class: Metabolism > Amino acid metabolism

Modules complete in this genome
Shikimate pathway, phosphoenolpyruvate + erythrose-4P => chorismate (M00022)
Tryptophan biosynthesis, chorismate => tryptophan (M00023)
